Fatty acid degradation - Paraburkholderia atlantica CCGE1002
KEGG pathway bge00071
Organism: Paraburkholderia atlantica CCGE1002 (Prokaryotes > Bacteria > Betaproteobacteria > Paraburkholderia)
The steps and any description are KEGG's general ones. This genome's genes are matched to them by orthology.
Class: Metabolism > Lipid metabolism

## beta-Oxidation (module M00087, complete in this genome)
1. Palmitoyl-CoA => trans-Hexadec-2-enoyl-CoA. Palmitoyl-CoA + FAD <=> trans-Hexadec-2-enoyl-CoA + FADH2 (R01279, EC 1.3.8.7, 1.3.99.-). Catalysed by acyl-CoA dehydrogenase: BC1002_5322, BC1002_0980, BC1002_1296, BC1002_4975, BC1002_5364; acyl-CoA dehydrogenase: BC1002_1217.
2. trans-Hexadec-2-enoyl-CoA <=> (S)-3-Hydroxyhexadecanoyl-CoA. (S)-3-Hydroxyhexadecanoyl-CoA <=> trans-Hexadec-2-enoyl-CoA + H2O (R04738, EC 4.2.1.17). Catalysed by enoyl-CoA hydratase: BC1002_2744.
3. (S)-3-Hydroxyhexadecanoyl-CoA <=> 3-Oxopalmitoyl-CoA. (S)-3-Hydroxyhexadecanoyl-CoA + NAD+ <=> 3-Oxopalmitoyl-CoA + NADH + H+ (R04737, EC 1.1.1.35). Catalysed by 3-hydroxyacyl-CoA dehydrogenase: BC1002_0381, BC1002_1988, BC1002_1473, BC1002_4079.
4. 3-Oxopalmitoyl-CoA <=> Tetradecanoyl-CoA + Acetyl-CoA. Tetradecanoyl-CoA + Acetyl-CoA <=> CoA + 3-Oxopalmitoyl-CoA (R03991, EC 2.3.1.16). Catalysed by acetyl-CoA acyltransferase: BC1002_0382.
5. Tetradecanoyl-CoA => trans-Tetradec-2-enoyl-CoA. Tetradecanoyl-CoA + FAD <=> trans-Tetradec-2-enoyl-CoA + FADH2 (R03990, EC 1.3.8.7, 1.3.99.-). Catalysed by acyl-CoA dehydrogenase: BC1002_5322, BC1002_0980, BC1002_1296, BC1002_4975, BC1002_5364; acyl-CoA dehydrogenase: BC1002_1217.
6. trans-Tetradec-2-enoyl-CoA <=> (S)-3-Hydroxytetradecanoyl-CoA. (S)-3-Hydroxytetradecanoyl-CoA <=> trans-Tetradec-2-enoyl-CoA + H2O (R04740, EC 4.2.1.17). Catalysed by enoyl-CoA hydratase: BC1002_2744.
7. (S)-3-Hydroxytetradecanoyl-CoA <=> 3-Oxotetradecanoyl-CoA. (S)-3-Hydroxytetradecanoyl-CoA + NAD+ <=> 3-Oxotetradecanoyl-CoA + NADH (R04739, EC 1.1.1.35). Catalysed by 3-hydroxyacyl-CoA dehydrogenase: BC1002_0381, BC1002_1988, BC1002_1473, BC1002_4079.
8. 3-Oxotetradecanoyl-CoA <=> Lauroyl-CoA + Acetyl-CoA. Lauroyl-CoA + Acetyl-CoA <=> CoA + 3-Oxotetradecanoyl-CoA (R03858, EC 2.3.1.16). Catalysed by acetyl-CoA acyltransferase: BC1002_0382.
9. Lauroyl-CoA => 2-trans-Dodecenoyl-CoA. Lauroyl-CoA + FAD <=> 2-trans-Dodecenoyl-CoA + FADH2 (R03857, EC 1.3.8.7, 1.3.99.-). Catalysed by acyl-CoA dehydrogenase: BC1002_5322, BC1002_0980, BC1002_1296, BC1002_4975, BC1002_5364; acyl-CoA dehydrogenase: BC1002_1217.
10. 2-trans-Dodecenoyl-CoA <=> (S)-3-Hydroxydodecanoyl-CoA. (S)-3-Hydroxydodecanoyl-CoA <=> 2-trans-Dodecenoyl-CoA + H2O (R04170, EC 4.2.1.17). Catalysed by enoyl-CoA hydratase: BC1002_2744.
11. (S)-3-Hydroxydodecanoyl-CoA <=> 3-Oxododecanoyl-CoA. (S)-3-Hydroxydodecanoyl-CoA + NAD+ <=> 3-Oxododecanoyl-CoA + NADH + H+ (R04741, EC 1.1.1.35). Catalysed by 3-hydroxyacyl-CoA dehydrogenase: BC1002_0381, BC1002_1988, BC1002_1473, BC1002_4079.
12. 3-Oxododecanoyl-CoA <=> Decanoyl-CoA + Acetyl-CoA. Decanoyl-CoA + Acetyl-CoA <=> CoA + 3-Oxododecanoyl-CoA (R04742, EC 2.3.1.16). Catalysed by acetyl-CoA acyltransferase: BC1002_0382.
13. Decanoyl-CoA => trans-Dec-2-enoyl-CoA. Decanoyl-CoA + FAD <=> trans-Dec-2-enoyl-CoA + FADH2 (R04754, EC 1.3.8.7, 1.3.99.-). Catalysed by acyl-CoA dehydrogenase: BC1002_5322, BC1002_0980, BC1002_1296, BC1002_4975, BC1002_5364; acyl-CoA dehydrogenase: BC1002_1217.
14. trans-Dec-2-enoyl-CoA <=> (S)-Hydroxydecanoyl-CoA. (S)-Hydroxydecanoyl-CoA <=> trans-Dec-2-enoyl-CoA + H2O (R04744, EC 4.2.1.17). Catalysed by enoyl-CoA hydratase: BC1002_2744.
15. (S)-Hydroxydecanoyl-CoA <=> 3-Oxodecanoyl-CoA. (S)-Hydroxydecanoyl-CoA + NAD+ <=> 3-Oxodecanoyl-CoA + NADH + H+ (R04743, EC 1.1.1.35). Catalysed by 3-hydroxyacyl-CoA dehydrogenase: BC1002_0381, BC1002_1988, BC1002_1473, BC1002_4079.
16. 3-Oxodecanoyl-CoA <=> Octanoyl-CoA + Acetyl-CoA. Octanoyl-CoA + Acetyl-CoA <=> CoA + 3-Oxodecanoyl-CoA (R03778, EC 2.3.1.16). Catalysed by acetyl-CoA acyltransferase: BC1002_0382.
17. Octanoyl-CoA => trans-Oct-2-enoyl-CoA. Octanoyl-CoA + FAD <=> trans-Oct-2-enoyl-CoA + FADH2 (R03777, EC 1.3.8.7, 1.3.99.-). Catalysed by acyl-CoA dehydrogenase: BC1002_5322, BC1002_0980, BC1002_1296, BC1002_4975, BC1002_5364; acyl-CoA dehydrogenase: BC1002_1217.
18. trans-Oct-2-enoyl-CoA <=> (S)-3-Hydroxyoctanoyl-CoA. (S)-3-Hydroxyoctanoyl-CoA <=> trans-Oct-2-enoyl-CoA + H2O (R04746, EC 4.2.1.17). Catalysed by enoyl-CoA hydratase: BC1002_2744.
19. (S)-3-Hydroxyoctanoyl-CoA <=> 3-Oxooctanoyl-CoA. (S)-3-Hydroxyoctanoyl-CoA + NAD+ <=> 3-Oxooctanoyl-CoA + NADH + H+ (R04745, EC 1.1.1.35). Catalysed by 3-hydroxyacyl-CoA dehydrogenase: BC1002_0381, BC1002_1988, BC1002_1473, BC1002_4079.
20. 3-Oxooctanoyl-CoA <=> Hexanoyl-CoA + Acetyl-CoA. Hexanoyl-CoA + Acetyl-CoA <=> CoA + 3-Oxooctanoyl-CoA (R04747, EC 2.3.1.16). Catalysed by acetyl-CoA acyltransferase: BC1002_0382.
21. Hexanoyl-CoA => trans-Hex-2-enoyl-CoA. Hexanoyl-CoA + FAD <=> trans-Hex-2-enoyl-CoA + FADH2 (R04751, EC 1.3.8.1, 1.3.8.7, 1.3.99.-). Catalysed by butyryl-CoA dehydrogenase: BC1002_0194; acyl-CoA dehydrogenase: BC1002_5322, BC1002_0980, BC1002_1296, BC1002_4975, BC1002_5364; acyl-CoA dehydrogenase: BC1002_1217.
22. trans-Hex-2-enoyl-CoA <=> (S)-Hydroxyhexanoyl-CoA. (S)-Hydroxyhexanoyl-CoA <=> trans-Hex-2-enoyl-CoA + H2O (R04749, EC 4.2.1.17). Catalysed by enoyl-CoA hydratase: BC1002_2744.
23. (S)-Hydroxyhexanoyl-CoA <=> 3-Oxohexanoyl-CoA. (S)-Hydroxyhexanoyl-CoA + NAD+ <=> 3-Oxohexanoyl-CoA + NADH + H+ (R04748, EC 1.1.1.35). Catalysed by 3-hydroxyacyl-CoA dehydrogenase: BC1002_0381, BC1002_1988, BC1002_1473, BC1002_4079.
24. 3-Oxohexanoyl-CoA <=> Butanoyl-CoA + Acetyl-CoA. Acetyl-CoA + Butanoyl-CoA <=> CoA + 3-Oxohexanoyl-CoA (R01177, EC 2.3.1.16, 2.3.1.9). Catalysed by acetyl-CoA C-acetyltransferase: BC1002_4068, BC1002_4078, BC1002_0196, BC1002_1413, BC1002_1419, BC1002_1474, BC1002_1214, BC1002_5652; acetyl-CoA acyltransferase: BC1002_0382.
25. Butanoyl-CoA => Crotonoyl-CoA. Butanoyl-CoA + FAD <=> FADH2 + Crotonoyl-CoA (R01175, EC 1.3.8.1, 1.3.8.7, 1.3.99.-). Catalysed by butyryl-CoA dehydrogenase: BC1002_0194; acyl-CoA dehydrogenase: BC1002_5322, BC1002_0980, BC1002_1296, BC1002_4975, BC1002_5364; acyl-CoA dehydrogenase: BC1002_1217.
26. Crotonoyl-CoA <=> (S)-3-Hydroxybutanoyl-CoA. (S)-3-Hydroxybutanoyl-CoA <=> Crotonoyl-CoA + H2O (R03026, EC 4.2.1.17). Catalysed by enoyl-CoA hydratase: BC1002_2744.
27. (S)-3-Hydroxybutanoyl-CoA <=> Acetoacetyl-CoA. (S)-3-Hydroxybutanoyl-CoA + NAD+ <=> Acetoacetyl-CoA + NADH + H+ (R01975, EC 1.1.1.35). Catalysed by 3-hydroxyacyl-CoA dehydrogenase: BC1002_0381, BC1002_1988, BC1002_1473, BC1002_4079.
28. Acetoacetyl-CoA <=> Acetyl-CoA. 2 Acetyl-CoA <=> CoA + Acetoacetyl-CoA (R00238, EC 2.3.1.16, 2.3.1.9). Catalysed by acetyl-CoA C-acetyltransferase: BC1002_4068, BC1002_4078, BC1002_0196, BC1002_1413, BC1002_1419, BC1002_1474, BC1002_1214, BC1002_5652; acetyl-CoA acyltransferase: BC1002_0382.

## Further reactions
- Hexadecanoic acid <=> Palmitoyl-CoA. ATP + Hexadecanoic acid + CoA <=> AMP + Palmitoyl-CoA + Diphosphate (R01280, EC 6.2.1.3). Catalysed by long-chain-fatty-acid---CoA ligase: BC1002_2741, BC1002_1213.
- Glutaryl-CoA => Crotonoyl-CoA. Glutaryl-CoA + FAD <=> FADH2 + Crotonoyl-CoA + CO2 (R02487, EC 1.3.8.6). Catalysed by glutaryl-CoA dehydrogenase: BC1002_0541.
- Primary alcohol <=> Aldehyde. Primary alcohol + NAD+ <=> Aldehyde + NADH + H+ (R00623, EC 1.1.1.1). Catalysed by alcohol dehydrogenase: BC1002_4111; S-(hydroxymethyl)glutathione dehydrogenase / alcohol dehydrogenase: BC1002_5918; alcohol dehydrogenase, propanol-preferring: BC1002_4131, BC1002_6141.
- Aldehyde <=> Fatty acid. Aldehyde + NAD+ + H2O <=> Fatty acid + NADH + H+ (R00631, EC 1.2.1.3). Catalysed by aldehyde dehydrogenase (NAD+): BC1002_0792, BC1002_1150, BC1002_4543, BC1002_6197, BC1002_3382.

## Modules complete in this genome
- beta-Oxidation, acyl-CoA synthesis (M00086)
- beta-Oxidation (M00087)
